Organism: Pigmentiphaga litoralis. Proteins placed by automatic annotation (unreviewed entries).

Other members. Genes: FHW18_002877 (A0A7Y9IV29), FHW18_001951 (A0A7Y9LMW1)

Pathway: siroheme biosynthesis (porphyrin-containing compound metabolism) in Pigmentiphaga litoralis.
